Lipid metabolism > phytosterol metabolism > phytosterol glycosylation > UDP-glucose:sterol glucosyltransferase
Chenopodium quinoa, MapMan bin assignment (MapMan store resource 546)

Identifier: 5.5.3.1
Parent bin: Lipid metabolism > phytosterol metabolism > phytosterol glycosylation

Genes assigned to this bin (8):
aur62008882-ra, aur62006726-ra, aur62013600-ra, aur62026689-ra, aur62026696-ra, aur62013593-ra, aur62031826-ra, aur62000371-ra
